Glyoxylate and dicarboxylate metabolism - Streptomyces caniscabiei
KEGG pathway scae00630
Organism: Streptomyces caniscabiei (Prokaryotes > Bacteria > Actinomycetota > Streptomyces)
The steps and any description are KEGG's general ones. This genome's genes are matched to them by orthology.
Class: Metabolism > Carbohydrate metabolism

Propanoyl-CoA metabolism, propanoyl-CoA => succinyl-CoA (module M00741, complete in this genome):
Step 1: Propanoyl-CoA => (S)-Methylmalonyl-CoA. ATP + Propanoyl-CoA + HCO3- <=> ADP + Orthophosphate + (S)-Methylmalonyl-CoA (R01859, EC 6.4.1.3). Catalysed by propionyl-CoA carboxylase beta subunit: IHE65_38705; acetyl-CoA/propionyl-CoA/long-chain acyl-CoA carboxylase, biotin carboxylase, biotin carboxyl carrier protein: IHE65_16340; propionyl-CoA/long-chain acyl-CoA carboxylase carboxyl transferase subunit: IHE65_16315; acyl-CoA carboxylase epsilon subunit: IHE65_16320.
Step 2: (S)-Methylmalonyl-CoA => (R)-Methylmalonyl-CoA. (R)-Methylmalonyl-CoA <=> (S)-Methylmalonyl-CoA (R02765, EC 5.1.99.1). Catalysed by methylmalonyl-CoA/ethylmalonyl-CoA epimerase: mce (IHE65_13365).
Step 3: (R)-Methylmalonyl-CoA <=> Succinyl-CoA (R00833, EC 5.4.99.2). Catalysed by methylmalonyl-CoA mutase: IHE65_10605, scpA (IHE65_10610); methylmalonyl-CoA mutase, N-terminal domain: IHE65_16560.

Glyoxylate cycle (module M00012, partly present):
Step 1: Acetyl-CoA + Oxaloacetate <=> Citrate. Citrate + CoA <=> Acetyl-CoA + H2O + Oxaloacetate (R00351, EC 2.3.3.1). Catalysed by citrate synthase: IHE65_25215, IHE65_28890, IHE65_00410.
Step 2: Citrate <=> cis-Aconitate. Citrate <=> cis-Aconitate + H2O (R01325, EC 4.2.1.3). Catalysed by aconitate hydratase: acnA (IHE65_10450), acnA (IHE65_01375).
Step 3: cis-Aconitate <=> Isocitrate. Isocitrate <=> cis-Aconitate + H2O (R01900, EC 4.2.1.3). Catalysed by aconitate hydratase: acnA.
Step 4: Isocitrate => Glyoxylate. Reaction R00479. No gene is listed for this step.
Step 5: Acetyl-CoA + Glyoxylate <=> (S)-Malate. (S)-Malate + CoA <=> Acetyl-CoA + H2O + Glyoxylate (R00472, EC 2.3.3.9). Catalysed by malate synthase: aceB (IHE65_08410).
Step 6: (S)-Malate <=> Oxaloacetate. (S)-Malate + NAD+ <=> Oxaloacetate + NADH + H+ (R00342, EC 1.1.1.37). Catalysed by malate dehydrogenase: IHE65_16830.

Further reactions:
- Acetyl-CoA => Acetoacetyl-CoA. 2 Acetyl-CoA <=> CoA + Acetoacetyl-CoA (R00238, EC 2.3.1.9). Catalysed by acetyl-CoA C-acetyltransferase: IHE65_26870, IHE65_31790, IHE65_42695, IHE65_13360, IHE65_33720, IHE65_01145, IHE65_05870.
- (2S)-Ethylmalonyl-CoA <=> (2R)-Ethylmalonyl-CoA (R09979, EC 5.1.99.1). Catalysed by methylmalonyl-CoA/ethylmalonyl-CoA epimerase: mce.
- (2R)-Ethylmalonyl-CoA <=> (2S)-Methylsuccinyl-CoA (R09292, EC 5.4.99.63). Catalysed by ethylmalonyl-CoA mutase: IHE65_07985.
- 2-Phosphoglycolate => Glycolate. 2-Phosphoglycolate + H2O <=> Glycolate + Orthophosphate (R01334, EC 3.1.3.18). Catalysed by phosphoglycolate phosphatase: IHE65_24915.
- Glycolate + Oxygen <=> Glyoxylate + Hydrogen peroxide (R00475, EC 1.1.3.15). Catalysed by glycolate dehydrogenase FAD-linked subunit: IHE65_27710.
- Hydrogen peroxide => Oxygen. 2 Hydrogen peroxide <=> Oxygen + 2 H2O (R00009, EC 1.11.1.6). Catalysed by catalase: IHE65_07735.
- Glycine => L-Serine. 5,10-Methylenetetrahydrofolate + Glycine + H2O <=> Tetrahydrofolate + L-Serine (R00945, EC 2.1.2.1). Catalysed by glycine hydroxymethyltransferase: IHE65_12890, IHE65_13560, IHE65_16800, IHE65_02295.
- Glycine => Ammonia. Glycine + Tetrahydrofolate + NAD+ <=> 5,10-Methylenetetrahydrofolate + Ammonia + CO2 + NADH + H+ (R01221, EC 1.4.1.27). Catalysed by glycine cleavage system P protein (glycine dehydrogenase): gcvP (IHE65_37665); dihydrolipoyl dehydrogenase: lpdA (IHE65_32855), lpdA (IHE65_01460); glycine cleavage system T protein (aminomethyltransferase): gcvT (IHE65_12880); glycine cleavage system H protein: gcvH (IHE65_12885).
- Glyoxylate => 2-Hydroxy-3-oxopropanoate. 2 Glyoxylate <=> 2-Hydroxy-3-oxopropanoate + CO2 (R00013, EC 4.1.1.47). Catalysed by tartronate-semialdehyde synthase: gcl (IHE65_08615).
- Formate <=> CO2. Formate + NAD+ <=> H+ + CO2 + NADH (R00519, EC 1.17.1.9). Catalysed by formate dehydrogenase subunit gamma: IHE65_35940.
- 2-Oxoglutarate + Glyoxylate => 2-Hydroxy-3-oxoadipate. 2-Hydroxy-3-oxoadipate + CO2 <=> 2-Oxoglutarate + Glyoxylate (R00474, EC 2.2.1.5). Catalysed by multifunctional 2-oxoglutarate metabolism enzyme: IHE65_13880.
- Glycolate => Glyoxylate. Glycolate + Acceptor <=> Glyoxylate + Reduced acceptor (R00476, EC 1.1.99.14). Catalysed by glycolate dehydrogenase FAD-linked subunit: IHE65_27710.
- L-Glutamate => L-Glutamine. ATP + L-Glutamate + Ammonia <=> ADP + Orthophosphate + L-Glutamine (R00253, EC 6.3.1.2). Catalysed by glutamine synthetase: IHE65_42405, glnA (IHE65_32565), IHE65_32710, glnA (IHE65_32765), IHE65_36410, IHE65_03910.
- Hydroxypyruvate <=> 2-Hydroxy-3-oxopropanoate (R01394, EC 5.3.1.22). Catalysed by hydroxypyruvate isomerase: IHE65_08520.
- D-Glycerate <=> 2-Hydroxy-3-oxopropanoate. D-Glycerate + NAD+ <=> 2-Hydroxy-3-oxopropanoate + NADH + H+ (R01745, EC 1.1.1.60). Catalysed by 2-hydroxy-3-oxopropionate reductase: IHE65_08525.
- D-Glycerate <=> 2-Hydroxy-3-oxopropanoate. D-Glycerate + NADP+ <=> 2-Hydroxy-3-oxopropanoate + NADPH + H+ (R01747, EC 1.1.1.60). Catalysed by 2-hydroxy-3-oxopropionate reductase: IHE65_08525.
- D-Glycerate => 2-Phospho-D-glycerate. D-Glycerate + ATP <=> 2-Phospho-D-glycerate + ADP (R08572, EC 2.7.1.165). Catalysed by glycerate 2-kinase: IHE65_33050, IHE65_01540, IHE65_08020.
- Acetate => Acetyl-CoA. ATP + Acetate + CoA <=> AMP + Diphosphate + Acetyl-CoA (R00235, EC 6.2.1.1). Catalysed by acetyl-CoA synthetase: IHE65_08630, IHE65_41010, acs (IHE65_19545).
- 4-Hydroxy-2-oxoglutarate <=> Pyruvate + Glyoxylate (R00470, EC 4.1.3.42). Catalysed by 2-dehydro-3-deoxyphosphogluconate aldolase / (4S)-4-hydroxy-2-oxoglutarate aldolase: eda (IHE65_32000), IHE65_44410, IHE65_01265.
- N-Formylderivatives => Formate. 10-Formyltetrahydrofolate + H2O <=> Formate + Tetrahydrofolate (R00944, EC 3.5.1.10). Catalysed by formyltetrahydrofolate deformylase: purU (IHE65_25285), purU (IHE65_02375).
- meso-Tartaric acid <=> 2-Hydroxy-3-oxosuccinate. meso-Tartaric acid + NAD+ <=> 2-Hydroxy-3-oxosuccinate + NADH + H+ (R02545, EC 1.1.1.93). Catalysed by tartrate dehydrogenase/decarboxylase / D-malate dehydrogenase: IHE65_08760, IHE65_01530.
- (R,R)-Tartaric acid <=> 2-Hydroxy-3-oxosuccinate. (R,R)-Tartaric acid + NAD+ <=> 2-Hydroxy-3-oxosuccinate + NADH + H+ (R06180, EC 1.1.1.93). Catalysed by tartrate dehydrogenase/decarboxylase / D-malate dehydrogenase: IHE65_08760, IHE65_01530.

Modules complete in this genome:
- Propanoyl-CoA metabolism, propanoyl-CoA => succinyl-CoA (M00741)
- Glycine cleavage system (M00621)
